MapMan bin: DNA damage response > homologous recombination repair (HR) > DNA resection MRE11-RAD50-NBS1 (MRN) complex
Species: Eucalyptus grandis
Database: MapMan bin assignment (PLAZA 5.0)
Identifier: 14.3.3
Parent bin: DNA damage response > homologous recombination repair (HR)
Child terms with annotated genes: DNA damage response > homologous recombination repair (HR) > DNA resection MRE11-RAD50-NBS1 (MRN) complex > component MRE11 (1); DNA damage response > homologous recombination repair (HR) > DNA resection MRE11-RAD50-NBS1 (MRN) complex > component RAD50 (1); DNA damage response > homologous recombination repair (HR) > DNA resection MRE11-RAD50-NBS1 (MRN) complex > component NBS1 (1)

DNA damage response > homologous recombination repair (HR) > DNA resection MRE11-RAD50-NBS1 (MRN) complex > component MRE11 (1):
- LOC104448396 (double-strand break repair protein MRE11)

DNA damage response > homologous recombination repair (HR) > DNA resection MRE11-RAD50-NBS1 (MRN) complex > component RAD50 (1):
- LOC104456005 (DNA repair protein RAD50)

DNA damage response > homologous recombination repair (HR) > DNA resection MRE11-RAD50-NBS1 (MRN) complex > component NBS1 (1):
LOC104433933
